Organism: Chenopodium quinoa
Source: MapMan bin assignment (MapMan store resource 546)

Genes assigned to this bin (24):
aur62001254-ra, aur62001597-ra, aur62002071-ra, aur62005530-ra, aur62005732-ra, aur62006363-ra, aur62008364-ra, aur62008884-ra, aur62020183-ra, aur62021734-ra, aur62024207-ra, aur62025754-ra, aur62026931-ra, aur62028184-ra, aur62028829-ra, aur62029696-ra, aur62030081-ra, aur62031638-ra, aur62031824-ra, aur62032664-ra, aur62035304-ra, aur62038222-ra, aur62038868-ra, aur62041579-ra

MapMan bin: Cell wall organisation > pectin > modification and degradation > pectate lyase
Identifier: 21.3.5.2
Parent bin: Cell wall organisation > pectin > modification and degradation
